ADP-L-glycero-beta-D-manno-heptose biosynthesis in Helicobacter marmotae

Class: Nucleotide-sugar biosynthesis. Proteins placed by automatic annotation (unreviewed entries).

Sub-pathway: ADP-L-glycero-beta-D-manno-heptose from D-glycero-beta-D-manno-heptose 7-phosphate
Step 3 of 4: D-glycero-beta-D-manno-heptose 1-phosphate adenylyltransferase (EC 2.7.7.70); D-glycero-beta-D-manno-heptose-7-phosphate kinase (EC 2.7.1.167). Genes: hldE (CQA63_08590, A0A3D8I1H0)
  D-glycero-beta-D-manno-heptose 1-phosphate + ATP + H(+) = ADP-D-glycero-beta-D-manno-heptose + diphosphate [RHEA:27465]
  D-glycero-beta-D-manno-heptose 7-phosphate + ATP = D-glycero-beta-D-manno-heptose 1,7-bisphosphate + ADP + H(+) [RHEA:27473]
